# Valine, leucine and isoleucine biosynthesis - Pteronotus mesoamericanus (Parnell's mustached bat)
KEGG pathway ppam00290
Organism: Pteronotus mesoamericanus (Parnell's mustached bat) (Eukaryotes > Animals > Mammals > Chiroptera)
Genes are placed on KEGG's reference pathway by orthology. The organism may not use every step.
Class: Metabolism > Amino acid metabolism

[Reactions]
  3-Methyl-2-oxobutanoic acid => L-Valine. L-Valine + 2-Oxoglutarate <=> 3-Methyl-2-oxobutanoic acid + L-Glutamate (R01214, EC 2.6.1.42). Catalysed by branched-chain amino acid aminotransferase: BCAT2 (129082909), BCAT1 (129084972).
  (S)-3-Methyl-2-oxopentanoic acid => L-Isoleucine. L-Isoleucine + 2-Oxoglutarate <=> (S)-3-Methyl-2-oxopentanoic acid + L-Glutamate (R02199, EC 2.6.1.42). Catalysed by branched-chain amino acid aminotransferase: BCAT2, BCAT1.
  L-Threonine => 2-Oxobutanoate. L-Threonine <=> 2-Oxobutanoate + Ammonia (R00996, EC 4.3.1.19). Catalysed by L-serine/L-threonine ammonia-lyase: SDS (129087263), SDSL (129087284).
  L-Leucine <=> 4-Methyl-2-oxopentanoate. L-Leucine + 2-Oxoglutarate <=> 4-Methyl-2-oxopentanoate + L-Glutamate (R01090, EC 2.6.1.42). Catalysed by branched-chain amino acid aminotransferase: BCAT2, BCAT1.

[Compounds on the reference map, across all species]
Pyruvate; Acetyl-CoA; 2-Oxobutanoate; L-Leucine; 3-Methyl-2-oxobutanoic acid; L-Valine; L-Threonine; 4-Methyl-2-oxopentanoate; L-Isoleucine; (S)-3-Methyl-2-oxopentanoic acid; 2-Methylmaleate; alpha-Isopropylmalate; (R)-2-Methylmalate; 2-Isopropylmaleate; 3-Hydroxy-3-methyl-2-oxobutanoic acid; (2S)-2-Isopropyl-3-oxosuccinate; (R)-2,3-Dihydroxy-3-methylbutanoate; (2R,3S)-3-Isopropylmalate; (S)-2-Aceto-2-hydroxybutanoate; (R)-2,3-Dihydroxy-3-methylpentanoate; (S)-2-Acetolactate; D-erythro-3-Methylmalate; (R)-3-Hydroxy-3-methyl-2-oxopentanoate

[Related pathways]
  Glycine, serine and threonine metabolism; Valine, leucine and isoleucine degradation; Pyruvate metabolism
